Organism: Oecophyllibacter saccharovorans Ha5, genome GCF_006542375.1 (Alphaproteobacteria); 10 of 21 orthologous groups of one pathway present.

- TufA, Translation elongation factor EF-Tu, a GTPase (COG0050): E3E11_RS01835 (WP_141450933.1, 396 aa)
- Pth, Peptidyl-tRNA hydrolase (COG0193; EC 3.1.1.29): E3E11_RS04305 (WP_141451327.1, 192 aa)
  an N-acyl-L-alpha-aminoacyl-tRNA + H2O = an N-acyl-L-amino acid + a tRNA + H(+)
- PrfA, Protein chain release factor RF1 (COG0216): E3E11_RS00530 (WP_141450695.1, 355 aa)
- Efp, Translation elongation factor P (EF-P)/translation initiation factor 5A (eIF-5A) (COG0231): E3E11_RS01280 (WP_141450815.1, 188 aa)
- Tsf, Translation elongation factor EF-Ts (COG0264): E3E11_RS07675 (WP_141451866.1, 302 aa)
- InfC, Translation initiation factor IF-3 (COG0290): E3E11_RS05280 (WP_231118846.1, 184 aa)
- FusA, Translation elongation factor EF-G, a GTPase (COG0480): E3E11_RS00780 (WP_141450737.1, 696 aa)
- InfB, Translation initiation factor IF-2, a GTPase (COG0532): E3E11_RS05925 (WP_141451585.1, 913 aa)
- PrfB, Protein chain release factor PrfB (COG1186): E3E11_RS02755 (WP_141451082.1, 376 aa)
- PrfC, Peptide chain release factor RF-3 (COG4108): E3E11_RS07000 (WP_141451764.1, 535 aa)
Not found in this genome: SUI1 (COG0023), InfA (COG0361), SUI2 (COG1093), GCD2 (COG1184), eRF1 (COG1503), GCD7 (COG1601), TIF6 (COG1976), EFB1 (COG2092), SelB (COG3276), TEF1 (COG5256), GCD11 (COG5257)

Pathway or system: Translation factors.
